Organism: Myroides odoratus. Proteins placed by automatic annotation (unreviewed entries).

Sub-pathway: chorismate from D-erythrose 4-phosphate and phosphoenolpyruvate
Step 3 of 7: 3-dehydroquinate dehydratase (EC 4.2.1.10). Genes: aroQ (NCTC11179_00047, A0A378RHQ4)
  3-dehydroquinate = 3-dehydroshikimate + H2O [RHEA:21096]
Step 5 of 7: shikimate kinase (EC 2.7.1.71). Genes: aroK (NCTC11179_02170, A0A378RNI7)
  shikimate + ATP = 3-phosphoshikimate + ADP + H(+) [RHEA:13121]
Step 6 of 7: 3-phosphoshikimate 1-carboxyvinyltransferase (EC 2.5.1.19). Genes: aroA (NCTC11179_03448, A0A378U6W8)
  3-phosphoshikimate + phosphoenolpyruvate = 5-O-(1-carboxyvinyl)-3-phosphoshikimate + phosphate [RHEA:21256]
Step 7 of 7: chorismate synthase (EC 4.2.3.5). Genes: aroC (NCTC11179_01202, A0A378RKX5)
  5-O-(1-carboxyvinyl)-3-phosphoshikimate = chorismate + phosphate [RHEA:21020]

Pathway: chorismate biosynthesis (metabolic intermediate biosynthesis) in Myroides odoratus.
